# Cell cycle organisation > mitosis and meiosis > meiotic recombination > DNA strand exchange > RAD51c-XRCC3 accessory DSB repair heterodimer > component RAD51C

Organism: Ceratophyllum demersum
Source: MapMan bin assignment (PLAZA 5.0)

Genes assigned to this bin (1):
- CDE04G0759

Identifier: 13.3.5.4.3.1
Parent bin: Cell cycle organisation > mitosis and meiosis > meiotic recombination > DNA strand exchange > RAD51c-XRCC3 accessory DSB repair heterodimer
